MapMan bin: Protein biosynthesis > ribosome biogenesis > small ribosomal subunit (SSU) > SSU processome > pre-40S ribosomal subunit nuclear assembly > MPP10 module > assembly factor (Imp3)
Species: Spirodela polyrhiza
Database: MapMan bin assignment (MapMan store resource 545)
Identifier: 17.1.3.2.1.1.1
Parent bin: Protein biosynthesis > ribosome biogenesis > small ribosomal subunit (SSU) > SSU processome > pre-40S ribosomal subunit nuclear assembly > MPP10 module

Genes assigned to this bin (1):
- spipo0g0081300
